Organism: Quercus lobata
Source: MapMan bin assignment (PLAZA 5.0)

Genes assigned to this bin (1):
- QL09p005009

MapMan bin: RNA biosynthesis > RNA polymerase III-dependent transcription > transcription factor (TFIIIa)
Identifier: 15.4.2
Parent bin: RNA biosynthesis > RNA polymerase III-dependent transcription
